# Aicda
Organism: Mus musculus (translated from human by orthology)
Identifier: Q9WVE0
Protein name: Single-stranded DNA cytosine deaminase

Regulation collected from pathway and interaction resources:
1. Prkaca (cAMP-dependent protein kinase catalytic subunit alpha) acts on Aicda [HPRD, PhosphoSite, SIGNOR, iPTMnet; PMID 16387847, 18417471, 26355458]
2. Creb1 (Cyclic AMP-responsive element-binding protein 1) activates Aicda [SPIKE; PMID 20864035]
3. Fbxw11 (F-box/WD repeat-containing protein 11) inhibits Aicda [SIGNOR; PMID 31092637]
4. Signalling regulators without a cited paper, each activates Aicda: Il21, Il4 [Wang]
5. Esr1 (Estrogen receptor) induces transcription of Aicda [ExTRI, NTNU.Curated; PMID 19139166, 23181348]
6. Pax5 (Paired box protein Pax-5) induces transcription of Aicda [ExTRI, Pavlidis2021; PMID 22956488, 23820005]
7. Tcf3 induces transcription of Aicda [GEREDB, TRRUST, DoRothEA confidence D; PMID 16785535, 18203819]
8. Foxo1 (Forkhead box protein O1) induces transcription of Aicda [ExTRI, NTNU.Curated; PMID 18978794]
9. Phosphorylation at Ser3 by Prkcd [PhosphoSite]; Prkcq [PhosphoSite]; Prkci [PhosphoSite]; Prkce [PhosphoSite]; Prkcb [PhosphoSite]; Prkcg [PhosphoSite]; Prkcz [PhosphoSite]
10. Phosphorylation at Thr27 by Prkaca [PhosphoSite, SIGNOR; PMID 18417471]
11. Phosphorylation at Ser38 by Prkaca [HPRD, PhosphoSite, SIGNOR; PMID 18417471]
12. Phosphorylation at Thr140 by Prkci [PhosphoSite]; Prkch [PhosphoSite]; Prkcb [PhosphoSite]
13. Binding partners, no direction known: App [HINT, InnateDB; PMID 21244100, 21832049]